Organism: Arachis duranensis
Source: PlantRegMap
Method: promoter motif matches that lie in conserved elements or pass the FunTFBS conservation filter

Targets with a functional binding site (FunTFBS) (14):
Aradu.4LJ0K, Aradu.65S04, Aradu.89TY1, Aradu.8T7YV, Aradu.BVS0P, Aradu.D4J1F, Aradu.F8ZRN, Aradu.GF2Y3, Aradu.ILR69, Aradu.KS1BV, Aradu.LG8J9, Aradu.NI3N5, Aradu.VA1B1, Aradu.ZS3RY

Targets with a motif in a conserved element (35):
Aradu.EQ5J6, Aradu.2VX2Y, Aradu.B4US9, Aradu.B4APR, Aradu.44GS0, Aradu.QXB0J, Aradu.1QN19, Aradu.33QUD, Aradu.D1SW8, Aradu.8Q5J5, Aradu.48GRH, Aradu.N87UL, Aradu.EQY0B, Aradu.1ZB11, Aradu.UI667, Aradu.53A4D, Aradu.62LIU, Aradu.U7LA9, Aradu.E7004, Aradu.B6HXN, Aradu.HG75V, Aradu.YMY4W, Aradu.4M072, Aradu.Z4EVV, Aradu.NKY3B,
Aradu.UK481, Aradu.336K6, Aradu.X0KMT, Aradu.XS1UI, Aradu.PV7AZ, Aradu.6DQ7W, Aradu.N1KEX, Aradu.M530F, Aradu.8WP5Z, Aradu.WA7XQ

Regulon: Aradu.VWV0Y targets
